AMP biosynthesis via de novo pathway in Streptomyces tirandamycinicus

Class: Purine metabolism. Proteins placed by automatic annotation (unreviewed entries).

Sub-pathway: AMP from IMP
Step 1 of 2: adenylosuccinate synthase (EC 6.3.4.4). Genes: purA (DDW44_05525, A0A2S1SPK4)
  IMP + L-aspartate + GTP = N(6)-(1,2-dicarboxyethyl)-AMP + GDP + phosphate + 2 H(+) [RHEA:15753]
Step 2 of 2: adenylosuccinate lyase (EC 4.3.2.2). Genes: DDW44_10535 (A0A2S1SRY0)
  N(6)-(1,2-dicarboxyethyl)-AMP = fumarate + AMP [RHEA:16853]
  (2S)-2-[5-amino-1-(5-phospho-beta-D-ribosyl)imidazole-4-carboxamido]succinate = 5-amino-1-(5-phospho-beta-D-ribosyl)imidazole-4-carboxamide + fumarate [RHEA:23920]
